Glycogen biosynthesis in Streptococcus bovimastitidis

Class: Glycan biosynthesis. Proteins placed by automatic annotation (unreviewed entries).

Member: glucose-1-phosphate adenylyltransferase (EC 2.7.7.27). Genes: glgC (A9Q68_03815, A0A1L8MPS6)
  alpha-D-glucose 1-phosphate + ATP + H(+) = ADP-alpha-D-glucose + diphosphate [RHEA:12120]
Member: starch synthase (EC 2.4.1.21). Genes: glgA (A9Q68_03805, A0A1L8MPK3)
  [(1->4)-alpha-D-glucosyl](n) + ADP-alpha-D-glucose = [(1->4)-alpha-D-glucosyl](n+1) + ADP + H(+) [RHEA:18189]
Other members. Genes: glgB (A9Q68_03820, A0A1L8MPM6)
